Photosynthesis > photophosphorylation > chlororespiration > NADH dehydrogenase-like (NDH) complex > lumen subcomplex L > component PnsL5
Setaria viridis, MapMan bin assignment (PLAZA 5.0)

Identifier: 1.1.8.1.4.5
Parent bin: Photosynthesis > photophosphorylation > chlororespiration > NADH dehydrogenase-like (NDH) complex > lumen subcomplex L

Genes assigned to this bin (1):
- LOC117848252 (peptidyl-prolyl cis-trans isomerase A1)
